Organism: Marinobacter nauticus ATCC 49840, genome GCF_000284615.1 (Gammaproteobacteria); 17 of 20 orthologous groups of one pathway present.

- PurF, Glutamine phosphoribosylpyrophosphate amidotransferase (COG0034; EC 2.4.2.14): MARHY_RS08325 (WP_014421385.1, 507 aa)
- PurD, Phosphoribosylamine-glycine ligase (COG0151; EC 6.3.4.13): MARHY_RS15890 (WP_014422718.1, 428 aa)
- PurN, Folate-dependent phosphoribosylglycinamide formyltransferase (COG0299; EC 2.1.2.2): MARHY_RS11135 (WP_014421897.1, 220 aa)
- PurT, Formate-dependent phosphoribosylglycinamide formyltransferase (COG0027; EC 2.1.2.-): MARHY_RS11420 (WP_014421942.1, 400 aa)
- PurU, Formyltetrahydrofolate hydrolase (COG0788; EC 3.5.1.10): MARHY_RS10740 (WP_011784530.1, 284 aa)
- PurL1, Phosphoribosylformylglycinamidine (FGAM) synthase, synthetase domain (COG0046; EC 6.3.5.3): MARHY_RS11450 (WP_014421946.1, 1301 aa)
- PurL2, Phosphoribosylformylglycinamidine (FGAM) synthase, glutamine amidotransferase domain (COG0047; EC 6.3.5.3): MARHY_RS11450 (WP_014421946.1, 1301 aa)
- PurM, Phosphoribosylaminoimidazole (AIR) synthetase (COG0150; EC 6.3.3.1): MARHY_RS11130 (WP_014421896.1, 354 aa)
- PurK, Phosphoribosylaminoimidazole carboxylase (NCAIR synthetase) (COG0026; EC 6.3.4.18): MARHY_RS06090 (WP_014421013.1, 372 aa)
- PurE, Phosphoribosylcarboxyaminoimidazole (NCAIR) mutase (COG0041; EC 5.4.99.18): MARHY_RS06095 (WP_011785495.1, 163 aa)
- PurC, Phosphoribosylaminoimidazole-succinocarboxamide (SAICAR) synthase (COG0152; EC 6.3.2.6): MARHY_RS07710 (WP_011785172.1, 237 aa)
- PurB, Adenylosuccinate lyase (COG0015; EC 4.3.2.2): MARHY_RS07390 (WP_014421218.1, 455 aa)
- PurH, Phosphoribosylaminoimidazolecarboxamide formyltransferase (AICAR transformylase) (COG0138; EC 2.1.2.3): MARHY_RS15885 (WP_014422717.1, 526 aa)
- PurA, Adenylosuccinate synthase (COG0104; EC 6.3.4.4): MARHY_RS12660 (WP_014422146.1, 431 aa)
- GuaB, IMP dehydrogenase/GMP reductase (COG0516; EC 1.1.1.205): MARHY_RS07575 (WP_022991076.1, 487 aa)
- GuaA1, GMP synthase, glutamine amidotransferase domain (COG0518; EC 6.3.5.2): MARHY_RS05120 (WP_011785625.1, 243 aa), MARHY_RS07580 (WP_014421253.1, 525 aa)
- GuaA2, GMP synthase, PP-ATPase domain/subunit (COG0519; EC 6.3.5.2): MARHY_RS07580 (WP_014421253.1, 525 aa)
Not found in this genome: PurS (COG1828), PurP (COG1759), PurO (COG3363)

Pathway or system: Purine biosynthesis.
